Organism: Gardnerella vaginalis ATCC 14019, genome GCF_000159155.2 (Actinomycetota); 3 of 3 orthologous groups of one pathway present.

- ThrB, Homoserine kinase (COG0083; EC 2.7.1.39): HMPREF0421_RS01545 (WP_009993883.1, 343 aa)
- SrkA, Homoserine kinase (COG2334; EC 2.7.1.39): HMPREF0421_RS02475 (WP_009993807.1, 405 aa)
- ThrC, Threonine synthase (COG0498; EC 4.2.3.1): HMPREF0421_RS04230 (WP_009994699.1, 505 aa)

Pathway or system: Threonine biosynthesis.
